Organism: Corynebacterium matruchotii ATCC 14266. Proteins placed by automatic annotation (unreviewed entries).

Other members. Genes: pafA (HMPREF0299_6397, E0DEW1)

Pathway: protein pupylation (protein modification) in Corynebacterium matruchotii ATCC 14266.
